One subsystem of EMBL GEMs Syntrophothermus lipocalidus DSM 12680, a genome-scale metabolic model of Syntrophothermus lipocalidus DSM 12680: 3 reactions and 3 genes.
The model file names no subsystems; reactions are grouped by the subsystem or pathway that their identifiers have in BiGG, VMH, KEGG or MetaCyc, so a group may be only a fragment of its pathway.

1. Dihydroneopterin aldolase
   Dihydroneopterin => Glycolaldehyde + 2 Amino 4 hydroxy 6 hydroxymethyl 7 8 dihydropteridine  (cytosol)
   Genes: WP_013174338.1 or WP_049765065.1

2. Dihydropteroate synthase
   4-Aminobenzoate + 2 Amino 4 hydroxy 6 hydroxymethyl 7 8 dihydropteridine => Dihydropteroate + H2O  (cytosol)
   Genes: WP_013174336.1

3. PABB, EC 2.6.1.85
   Chorismate + Ammonium => 4-amino-4-deoxychorismate + H2O  (cytosol)

Genes: WP_013174338.1, WP_049765065.1, WP_013174336.1

Subsystem: Folate biosynthesis